Galactose metabolism - Pirellulimonas nuda
KEGG pathway pnd00052
Organism: Pirellulimonas nuda (Prokaryotes > Bacteria > Planctomycetota > Pirellulimonas)
The steps and any description are KEGG's general ones. This genome's genes are matched to them by orthology.
Class: Metabolism > Carbohydrate metabolism

## Galactose degradation, Leloir pathway, galactose => alpha-D-glucose-1P (module M00632, complete in this genome)
(1) D-Galactose <=> alpha-D-Galactose (R10619, EC 5.1.3.3). Catalysed by aldose 1-epimerase: mro (Pla175_36170), galM (Pla175_40020).
(2) alpha-D-Galactose => alpha-D-Galactose 1-phosphate. ATP + alpha-D-Galactose <=> ADP + alpha-D-Galactose 1-phosphate (R01092, EC 2.7.1.6). Catalysed by galactokinase: galK (Pla175_08380).
(3) alpha-D-Galactose 1-phosphate + UDP-glucose <=> UDP-alpha-D-galactose + D-Glucose 1-phosphate. UDP-glucose + alpha-D-Galactose 1-phosphate <=> D-Glucose 1-phosphate + UDP-alpha-D-galactose (R00955, EC 2.7.7.12). Catalysed by UDPglucose--hexose-1-phosphate uridylyltransferase: galT (Pla175_02830).
(4) UDP-alpha-D-galactose <=> UDP-glucose. UDP-glucose <=> UDP-alpha-D-galactose (R00291, EC 5.1.3.2). Catalysed by UDP-glucose 4-epimerase: galE_1 (Pla175_04070), Pla175_27370.

## Further reactions
  D-Galactonate => 2-Dehydro-3-deoxy-D-galactonate. D-Galactonate <=> 2-Dehydro-3-deoxy-D-galactonate + H2O (R03033, EC 4.2.1.6). Catalysed by galactonate dehydratase: dgoD (Pla175_40930).
  D-Tagatose 6-phosphate <=> D-Tagatose 1,6-bisphosphate. D-Tagatose 6-phosphate + ATP <=> D-Tagatose 1,6-bisphosphate + ADP (R03236, EC 2.7.1.11). Catalysed by 6-phosphofructokinase 1: pfp (Pla175_41110); ATP-dependent phosphofructokinase / diphosphate-dependent phosphofructokinase: pfkA (Pla175_11470), pfkA1_1 (Pla175_24080), pfkA1_2 (Pla175_45690).
  D-Tagatose 6-phosphate <=> D-Tagatose 1,6-bisphosphate. CTP + D-Tagatose 6-phosphate <=> CDP + D-Tagatose 1,6-bisphosphate (R03237, EC 2.7.1.11). Catalysed by 6-phosphofructokinase 1: pfp.
  D-Tagatose 6-phosphate <=> D-Tagatose 1,6-bisphosphate. UTP + D-Tagatose 6-phosphate <=> UDP + D-Tagatose 1,6-bisphosphate (R03238, EC 2.7.1.11). Catalysed by 6-phosphofructokinase 1: pfp.
  D-Tagatose 6-phosphate <=> D-Tagatose 1,6-bisphosphate. ITP + D-Tagatose 6-phosphate <=> IDP + D-Tagatose 1,6-bisphosphate (R03239, EC 2.7.1.11). Catalysed by 6-phosphofructokinase 1: pfp.
  D-Galactose <=> D-Tagatose (R13545, EC 5.3.1.4). Catalysed by L-arabinose isomerase: araA (Pla175_04090).
  Lactose => alpha-D-Glucose + D-Galactose. Lactose + H2O <=> alpha-D-Glucose + D-Galactose (R01678, EC 3.2.1.23). Catalysed by beta-galactosidase: lacZ_1 (Pla175_08370), lacZ_3 (Pla175_24750), lacZ_4 (Pla175_30630), lacZ_5 (Pla175_36790), lacZ_6 (Pla175_37320), lacZ_7 (Pla175_38040), lacZ_8 (Pla175_38060).
  alpha-D-Glucose <=> alpha-D-Glucose 6-phosphate. ATP + alpha-D-Glucose <=> ADP + alpha-D-Glucose 6-phosphate (R01786, EC 2.7.1.2). Catalysed by glucokinase: nagK (Pla175_09210), glcK (Pla175_46580).
  Galactan => D-Galactose. Galactan + H2O <=> D-Galactose + Galactan (R01105, EC 3.2.1.23). Catalysed by beta-galactosidase: lacZ_1, lacZ_3, lacZ_4, lacZ_5, lacZ_6, lacZ_7, lacZ_8.
  Sucrose => D-Glucose + D-Fructose. Sucrose + H2O <=> D-Fructose + D-Glucose (R00801, EC 3.2.1.20). Catalysed by alpha-glucosidase: Pla175_13930, Pla175_22030.
  D-Glucose 1-phosphate <=> alpha-D-Glucose 6-phosphate (R00959, EC 5.4.2.2). Catalysed by phosphoglucomutase: pgcA (Pla175_44270).

## Modules complete in this genome
  Galactose degradation, Leloir pathway, galactose => alpha-D-glucose-1P (M00632)
  UDP-Gal biosynthesis, Gal => UDP-Gal (M00554)
